Protoheme biosynthesis in Acidocella aromatica

Class: Porphyrin-containing compound metabolism. Proteins placed by automatic annotation (unreviewed entries).

Sub-pathway: protoheme from protoporphyrin-IX
Step 1 of 1: protoporphyrin ferrochelatase (EC 4.98.1.1); coproporphyrin ferrochelatase (EC 4.99.1.9). Genes: hemH (HNP71_001857, A0A840VCP2)
  heme b + 2 H(+) = protoporphyrin IX + Fe(2+) [RHEA:22584]
  Fe-coproporphyrin III + 2 H(+) = coproporphyrin III + Fe(2+) [RHEA:49572]
